NAD(+) biosynthesis in Pelodictyon luteolum DSM 273

Class: Cofactor biosynthesis. Proteins placed by automatic annotation (unreviewed entries).

Sub-pathway: iminoaspartate from L-aspartate (oxidase route)
Step 1 of 1: L-aspartate oxidase (EC 1.4.3.16). Genes: Plut_0565 (Q3B5D3)
  L-aspartate + O2 = iminosuccinate + H2O2 [RHEA:25876]

Sub-pathway: quinolinate from iminoaspartate
Step 1 of 1: quinolinate synthase (EC 2.5.1.72). Genes: nadA (Plut_0575, Q3B5C3)
  iminosuccinate + dihydroxyacetone phosphate = quinolinate + phosphate + 2 H2O + H(+) [RHEA:25888]

Sub-pathway: nicotinate D-ribonucleotide from quinolinate
Step 1 of 1: nicotinate-nucleotide diphosphorylase (carboxylating) (EC 2.4.2.19). Genes: Plut_0270 (Q3B673)
  nicotinate beta-D-ribonucleotide + CO2 + diphosphate = quinolinate + 5-phospho-alpha-D-ribose 1-diphosphate + 2 H(+) [RHEA:12733]
